A KEGG organism pathway
Organism: Simiaoa sunii (Prokaryotes > Bacteria > Clostridia > Simiaoa)
Genes are placed on KEGG's reference pathway by orthology. The organism may not use every step.

Reactions:
- Ubiquinone + NADH + H+ => Ubiquinol + NAD+. Ubiquinone + NADH + H+ + 4 H+ <=> Ubiquinol + NAD+ + 4 H+ (R11945, EC 7.1.1.2). Catalysed by NADH-quinone oxidoreductase subunit G: H9Q77_10980.

Other genes on the map:
- H9Q77_01810: F0F1 ATP synthase subunit alpha [K02111; EC 7.1.2.2, 7.2.2.1]
- H9Q77_05520: F0F1 ATP synthase subunit alpha [K02111; EC 7.1.2.2, 7.2.2.1]
- atpD (H9Q77_01820): F0F1 ATP synthase subunit beta [K02112; EC 7.1.2.2, 7.2.2.1]
- atpD (H9Q77_05530): F0F1 ATP synthase subunit beta [K02112; EC 7.1.2.2, 7.2.2.1]
- atpG (H9Q77_01815): ATP synthase F1 subunit gamma [K02115]
- atpG (H9Q77_05525): ATP synthase F1 subunit gamma [K02115]
- H9Q77_01805: F0F1 ATP synthase subunit delta [K02113]
- atpC (H9Q77_01825): ATP synthase F1 subunit epsilon [K02114]
- atpC (H9Q77_05535): ATP synthase F1 subunit epsilon [K02114]
- atpB (H9Q77_01790): F0F1 ATP synthase subunit A [K02108]
- H9Q77_05505: F0F1 ATP synthase subunit A [K02108]
- atpF (H9Q77_01800): F0F1 ATP synthase subunit B [K02109]
- H9Q77_05515: ATP synthase F0 subunit B [K02109]
- atpE (H9Q77_01795): ATP synthase F0 subunit C [K02110]
- atpE (H9Q77_05510): ATP synthase F0 subunit C [K02110]
- H9Q77_07945: inorganic diphosphatase [K01507; EC 3.6.1.1]
- H9Q77_05700: RNA degradosome polyphosphate kinase [K00937; EC 2.7.4.1]

This pathway is Oxidative phosphorylation - Simiaoa sunii.
KEGG pathway ssun00190
Class: Metabolism > Energy metabolism

Modules complete in this genome:
- F-type ATPase, prokaryotes and chloroplasts (M00157)
